PpGpp biosynthesis in Psychrobacter phenylpyruvicus

Class: Purine metabolism. Proteins placed by automatic annotation (unreviewed entries).

Other members. Genes: spoT (NCTC10526_01813, A0A379LLI8)
